# Amino sugar and nucleotide sugar metabolism - Bacillus safensis
KEGG pathway bsaf00520
Organism: Bacillus safensis (Prokaryotes > Bacteria > Bacilli > Bacillus)
Projected from a reference pathway through KEGG orthologs, so not all of it need apply to this organism.
Class: Metabolism > Glycan biosynthesis and metabolism

## UDP-MurNAc biosynthesis, Fru-6P => UDP-MurNAc (module M00995, complete in this genome)
1) D-Fructose 6-phosphate => D-Glucosamine 6-phosphate. L-Glutamine + D-Fructose 6-phosphate <=> L-Glutamate + D-Glucosamine 6-phosphate (R00768, EC 2.6.1.16). Catalysed by glutamine---fructose-6-phosphate transaminase (isomerizing): BSL056_01090.
2) D-Glucosamine 6-phosphate <=> alpha-D-Glucosamine 1-phosphate. alpha-D-Glucosamine 1-phosphate <=> D-Glucosamine 6-phosphate (R02060, EC 5.4.2.10). Catalysed by phosphoglucosamine mutase: BSL056_01085.
3) alpha-D-Glucosamine 1-phosphate => N-Acetyl-alpha-D-glucosamine 1-phosphate. Acetyl-CoA + alpha-D-Glucosamine 1-phosphate <=> CoA + N-Acetyl-alpha-D-glucosamine 1-phosphate (R05332, EC 2.3.1.157). Catalysed by bifunctional UDP-N-acetylglucosamine pyrophosphorylase / glucosamine-1-phosphate N-acetyltransferase: BSL056_00325.
4) N-Acetyl-alpha-D-glucosamine 1-phosphate => UDP-N-acetyl-alpha-D-glucosamine. UTP + N-Acetyl-alpha-D-glucosamine 1-phosphate <=> Diphosphate + UDP-N-acetyl-alpha-D-glucosamine (R00416, EC 2.7.7.23). Catalysed by bifunctional UDP-N-acetylglucosamine pyrophosphorylase / glucosamine-1-phosphate N-acetyltransferase: BSL056_00325.
5) UDP-N-acetyl-alpha-D-glucosamine => UDP-N-acetyl-3-(1-carboxyvinyl)-D-glucosamine. Phosphoenolpyruvate + UDP-N-acetyl-alpha-D-glucosamine <=> UDP-N-acetyl-3-(1-carboxyvinyl)-D-glucosamine + Orthophosphate (R00660, EC 2.5.1.7). Catalysed by UDP-N-acetylglucosamine 1-carboxyvinyltransferase: BSL056_18265, BSL056_18425.
6) UDP-N-acetyl-3-(1-carboxyvinyl)-D-glucosamine => UDP-N-acetylmuramate. UDP-N-acetylmuramate + NAD+ <=> UDP-N-acetyl-3-(1-carboxyvinyl)-D-glucosamine + NADH + H+ (R03191, EC 1.3.1.98). Catalysed by UDP-N-acetylmuramate dehydrogenase: BSL056_07375. Alternatively: UDP-N-acetylmuramate + NADP+ <=> UDP-N-acetyl-3-(1-carboxyvinyl)-D-glucosamine + NADPH + H+ (R03192, EC 1.3.1.98). Catalysed by UDP-N-acetylmuramate dehydrogenase: BSL056_07375.

## UDP-Glc biosynthesis, Glc => UDP-Glc (module M00549, complete in this genome)
1) alpha-D-Glucose => alpha-D-Glucose 6-phosphate. ATP + alpha-D-Glucose <=> ADP + alpha-D-Glucose 6-phosphate (R01786, EC 2.7.1.2). Catalysed by glucokinase: BSL056_12270.
2) alpha-D-Glucose 6-phosphate <=> D-Glucose 1-phosphate. D-Glucose 1-phosphate <=> alpha-D-Glucose 6-phosphate (R00959, EC 5.4.2.2). Catalysed by phosphoglucomutase: BSL056_04680.
3) D-Glucose 1-phosphate <=> UDP-glucose. UTP + D-Glucose 1-phosphate <=> Diphosphate + UDP-glucose (R00289, EC 2.7.7.9). Catalysed by UTP--glucose-1-phosphate uridylyltransferase: BSL056_17830, BSL056_10155.

## UDP-Gal biosynthesis, Gal => UDP-Gal (module M00554, complete in this genome)
1) alpha-D-Galactose => alpha-D-Galactose 1-phosphate. ATP + alpha-D-Galactose <=> ADP + alpha-D-Galactose 1-phosphate (R01092, EC 2.7.1.6). Catalysed by galactokinase: BSL056_18960.
2) alpha-D-Galactose 1-phosphate <=> UDP-alpha-D-galactose. UDP-glucose + alpha-D-Galactose 1-phosphate <=> D-Glucose 1-phosphate + UDP-alpha-D-galactose (R00955, EC 2.7.7.12). Catalysed by UDPglucose--hexose-1-phosphate uridylyltransferase: BSL056_18950.

## Further reactions
  UDP-glucose => UDP-glucuronate. UDP-glucose + H2O + 2 NAD+ <=> UDP-glucuronate + 2 NADH + 2 H+ (R00286, EC 1.1.1.22). Catalysed by UDPglucose 6-dehydrogenase: BSL056_17775, BSL056_18085.
  D-Fructose 6-phosphate <=> D-Mannose 6-phosphate. D-Mannose 6-phosphate <=> D-Fructose 6-phosphate (R00772, EC 5.3.1.8). Catalysed by mannose-6-phosphate isomerase: BSL056_17885.
  UDP-glucose <=> UDP-alpha-D-galactose (R00291, EC 5.1.3.2). Catalysed by UDP-glucose 4-epimerase: BSL056_18955, BSL056_17770.
  D-Glucosamine 6-phosphate => D-Fructose 6-phosphate. D-Glucosamine 6-phosphate + H2O <=> D-Fructose 6-phosphate + Ammonia (R00765, EC 3.5.99.6). Catalysed by glucosamine-6-phosphate deaminase: BSL056_17445.
  UDP-N-acetyl-alpha-D-glucosamine <=> UDP-N-acetyl-D-mannosamine (R00420, EC 5.1.3.14). Catalysed by UDP-N-acetylglucosamine 2-epimerase (non-hydrolysing): BSL056_17825.
  N-Acetyl-D-glucosamine 6-phosphate => D-Glucosamine 6-phosphate. N-Acetyl-D-glucosamine 6-phosphate + H2O <=> D-Glucosamine 6-phosphate + Acetate (R02059, EC 3.5.1.25). Catalysed by N-acetylglucosamine-6-phosphate deacetylase: BSL056_17440.
  N-Acetyl-D-glucosamine => N-Acetyl-D-glucosamine 6-phosphate. Protein N(pi)-phospho-L-histidine + N-Acetyl-D-glucosamine <=> Protein histidine + N-Acetyl-D-glucosamine 6-phosphate (R05199, EC 2.7.1.193). Catalysed by sugar PTS system EIIA component: BSL056_10965; N-acetylglucosamine PTS system EIICBA or EIICB component: BSL056_03760.
  Chitobiose => N-Acetyl-D-glucosamine. Chitobiose + H2O <=> 2 N-Acetyl-D-glucosamine (R00022, EC 3.2.1.52). Catalysed by beta-N-acetylhexosaminidase: BSL056_01010.
  N-Acetylmuramic acid 6-phosphate <=> N-Acetyl-D-glucosamine 6-phosphate. (R)-Lactate + N-Acetyl-D-glucosamine 6-phosphate <=> N-Acetylmuramic acid 6-phosphate + H2O (R08555, EC 4.2.1.126). Catalysed by N-acetylmuramic acid 6-phosphate etherase: BSL056_01030.
  N-Acetylmuramate => N-Acetylmuramic acid 6-phosphate. N-Acetylmuramate + Protein N(pi)-phospho-L-histidine <=> N-Acetylmuramic acid 6-phosphate + Protein histidine (R08559, EC 2.7.1.192). Catalysed by sugar PTS system EIIA component: BSL056_10965.
  alpha-D-Glucose 6-phosphate <=> beta-D-Fructose 6-phosphate (R02740, EC 5.3.1.9). Catalysed by glucose-6-phosphate isomerase: BSL056_15840.
  alpha-D-Glucose 6-phosphate <=> D-Fructose 6-phosphate (R13199, EC 5.3.1.9). Catalysed by glucose-6-phosphate isomerase: BSL056_15840.
  D-Glucose 1-phosphate <=> CDP-glucose. CTP + D-Glucose 1-phosphate <=> Diphosphate + CDP-glucose (R00956, EC 2.7.7.33). Catalysed by glucose-1-phosphate cytidylyltransferase: BSL056_03520.
  1,4-beta-D-Xylan => D-Xylose. D-Xylose + 1,4-beta-D-Xylan <=> 1,4-beta-D-Xylan + H2O (R01433, EC 3.2.1.37). Catalysed by xylan 1,4-beta-xylosidase: BSL056_10325.
  Arabinan => L-Arabinose. Arabinan + H2O <=> Arabinan + L-Arabinose (R01762, EC 3.2.1.55). Catalysed by alpha-L-arabinofuranosidase: BSL056_14255; arabinoxylan arabinofuranohydrolase: BSL056_09890.
  D-Fructose => D-Fructose 6-phosphate. ATP + D-Fructose <=> ADP + D-Fructose 6-phosphate (R00760, EC 2.7.1.4). Catalysed by fructokinase: BSL056_01345, BSL056_16810.
  D-Glucose => alpha-D-Glucose 6-phosphate. Protein N(pi)-phospho-L-histidine + D-Glucose <=> Protein histidine + alpha-D-Glucose 6-phosphate (R02738, EC 2.7.1.199). Catalysed by sugar PTS system EIIA component: BSL056_10965; glucose PTS system EIICBA or EIICB component: BSL056_06665.

## Other genes on the map
  BSL056_02015: oxidoreductase [K13020; EC 1.1.1.335]
  BSL056_03525: sugar dehydratase [K01709; EC 4.2.1.45]

## Modules complete in this genome
  UDP-Glc biosynthesis, Glc => UDP-Glc (M00549)
  UDP-Gal biosynthesis, Gal => UDP-Gal (M00554)
  UDP-GlcNAc biosynthesis, prokaryotes, Fru-6P => UDP-GlcNAc (M00909)
  UDP-MurNAc biosynthesis, Fru-6P => UDP-MurNAc (M00995)
